Organism: Mycobacterium ulcerans Agy99. Proteins placed by automatic annotation (unreviewed entries).

Other members. Genes: MUL_3523 (A0PTK8), erg12 (MUL_3525, A0PTL0)

Pathway: isopentenyl diphosphate biosynthesis via mevalonate pathway (isoprenoid biosynthesis) in Mycobacterium ulcerans Agy99.
